Organism: Roseivivax isoporae LMG 25204. Proteins placed by automatic annotation (unreviewed entries).

Sub-pathway: sirohydrochlorin from precorrin-2
Step 1 of 1: precorrin-2 dehydrogenase (EC 1.3.1.76). Genes: RISW2_15135 (X7F370)
  precorrin-2 + NAD(+) = sirohydrochlorin + NADH + 2 H(+) [RHEA:15613]

Not placed at a step:
Other members. Genes: RISW2_09725 (X7F7M4)

Pathway: siroheme biosynthesis (porphyrin-containing compound metabolism) in Roseivivax isoporae LMG 25204.
